# Limonene and pinene degradation - Rhodococcus opacus PD630
KEGG pathway roa00903
Organism: Rhodococcus opacus PD630 (Prokaryotes > Bacteria > Actinomycetota > Rhodococcus)
Genes are placed on KEGG's reference pathway by orthology. The organism may not use every step.
Class: Metabolism > Metabolism of terpenoids and polyketides

[Reactions]
- (3S,6R)-6-Isopropenyl-3-methyl-2-oxo-oxepanone => (5R)-6-Hydroxy-5-isopropenyl-2-methylhexanoate. (3S,6R)-6-Isopropenyl-3-methyl-2-oxo-oxepanone + H2O <=> (5R)-6-Hydroxy-5-isopropenyl-2-methylhexanoate (R06391, EC 3.1.1.83). Catalysed by epsilon-lactone hydrolase: Pd630_LPD02644.
- (4R,7R)-4-Isopropenyl-7-methyl-2-oxo-oxepanone => (3R)-6-Hydroxy-3-isopropenyl-heptanoate. (4R,7R)-4-Isopropenyl-7-methyl-2-oxo-oxepanone + H2O <=> (3R)-6-Hydroxy-3-isopropenyl-heptanoate (R06390, EC 3.1.1.83). Catalysed by epsilon-lactone hydrolase: Pd630_LPD02644.
- Perillyl aldehyde => Perillic acid. Perillyl aldehyde + H2O + NAD+ <=> Perillic acid + NADH + H+ (R06366, EC 1.2.1.3). Catalysed by aldehyde dehydrogenase (NAD+): Pd630_LPD00681, Pd630_LPD01165, Pd630_LPD01705, Pd630_LPD03660, Pd630_LPD04390, Pd630_LPD04419, Pd630_LPD04468, Pd630_LPD04850, Pd630_LPD05931, Pd630_LPD06954, Pd630_LPD06992, Pd630_LPD07261, Pd630_LPD07286, Pd630_LPD07385, Pd630_LPD07408, Pd630_LPD07413, Pd630_LPD07429, Pd630_LPD17033.
- (+)-trans-Carveol => (+)-(S)-Carvone. (+)-trans-Carveol + NAD+ <=> (+)-(S)-Carvone + NADH + H+ (R06117, EC 1.1.1.275). Catalysed by (+)-trans-carveol dehydrogenase: Pd630_LPD05811.
- (3S,6S)-6-Isopropenyl-3-methyl-2-oxo-oxepanone => (5S)-6-Hydroxy-5-isopropenyl-2-methylhexanoate. (3S,6S)-6-Isopropenyl-3-methyl-2-oxo-oxepanone + H2O <=> (5S)-6-Hydroxy-5-isopropenyl-2-methylhexanoate (R06393, EC 3.1.1.83). Catalysed by epsilon-lactone hydrolase: Pd630_LPD02644.
- (4S,7R)-4-Isopropenyl-7-methyl-2-oxo-oxepanone => (3S)-6-Hydroxy-3-isopropenyl-heptanoate. (4S,7R)-4-Isopropenyl-7-methyl-2-oxo-oxepanone + H2O <=> (3S)-6-Hydroxy-3-isopropenyl-heptanoate (R06392, EC 3.1.1.83). Catalysed by epsilon-lactone hydrolase: Pd630_LPD02644.
- Limonene-1,2-epoxide => Limonene-1,2-diol. Limonene-1,2-epoxide + H2O <=> Limonene-1,2-diol (R05784, EC 3.3.2.8). Catalysed by limonene-1,2-epoxide hydrolase: Pd630_LPD02488, Pd630_LPD05648.
- (4S)-Limonene-1,2-epoxide => (1R,2R,4S)-Limonene-1,2-diol. (4S)-Limonene-1,2-epoxide + H2O <=> (1R,2R,4S)-Limonene-1,2-diol (R09387, EC 3.3.2.8). Catalysed by limonene-1,2-epoxide hydrolase: Pd630_LPD02488, Pd630_LPD05648.
